L-valine biosynthesis in Fulvivirga imtechensis AK7

Class: Amino-acid biosynthesis. Proteins placed by automatic annotation (unreviewed entries).

Sub-pathway: L-valine from pyruvate
Step 1 of 4: acetolactate synthase (EC 2.2.1.6). Genes: C900_01875 (L8JVA8), C900_01876 (L8JWX9)
  2 pyruvate + H(+) = (2S)-2-acetolactate + CO2 [RHEA:25249]
Step 3 of 4: dihydroxy-acid dehydratase (EC 4.2.1.9). Genes: ilvD (C900_01874, L8JY47)
  (2R,3R)-2,3-dihydroxy-3-methylpentanoate = (S)-3-methyl-2-oxopentanoate + H2O [RHEA:27694]
  (2R)-2,3-dihydroxy-3-methylbutanoate = 3-methyl-2-oxobutanoate + H2O [RHEA:24809]
Step 4 of 4: branched-chain-amino-acid transaminase (EC 2.6.1.42). Genes: ilvE (C900_01873, L8JT29)
  L-isoleucine + 2-oxoglutarate = (S)-3-methyl-2-oxopentanoate + L-glutamate [RHEA:24801]
  L-leucine + 2-oxoglutarate = 4-methyl-2-oxopentanoate + L-glutamate [RHEA:18321]
  L-valine + 2-oxoglutarate = 3-methyl-2-oxobutanoate + L-glutamate [RHEA:24813]
Step 4 of 4: branched-chain-amino-acid transaminase (EC 2.6.1.42). Genes: C900_05491 (L8JNZ4)
  L-valine + 2-oxoglutarate = 3-methyl-2-oxobutanoate + L-glutamate [RHEA:24813]
  L-isoleucine + 2-oxoglutarate = (S)-3-methyl-2-oxopentanoate + L-glutamate [RHEA:24801]
  L-leucine + 2-oxoglutarate = 4-methyl-2-oxopentanoate + L-glutamate [RHEA:18321]

Not placed at a step:
Other members. Genes: C900_01877 (L8JTI7)
